Organism: Kitasatospora griseola. Proteins placed by automatic annotation (unreviewed entries).

Member: glutamate--cysteine ligase (EC 6.3.2.2). Genes: egtA (TR51_14580, A0A0D0NCT2)
  L-cysteine + L-glutamate + ATP = gamma-L-glutamyl-L-cysteine + ADP + phosphate + H(+) [RHEA:13285]
Member: L-histidine N(alpha)-methyltransferase (EC 2.1.1.44). Genes: egtD (TR51_14565, A0A0D0P112)
  L-histidine + 3 S-adenosyl-L-methionine = hercynine + 3 S-adenosyl-L-homocysteine + 3 H(+) [RHEA:38471]
Member: gamma-glutamyl hercynylcysteine S-oxide synthase (EC 1.14.99.50). Genes: egtB (TR51_14575, A0A0D0PY48)
  gamma-L-glutamyl-L-cysteine + hercynine + O2 = gamma-L-glutamyl-hercynylcysteine S-oxide + H2O [RHEA:42672]

Pathway: ergothioneine biosynthesis (amino-acid biosynthesis) in Kitasatospora griseola.
